FAD biosynthesis in Massilia eurypsychrophila

Class: Cofactor biosynthesis. Proteins placed by automatic annotation (unreviewed entries).

Sub-pathway: FAD from FMN
Step 1 of 1: FAD synthase (EC 2.7.7.2); riboflavin kinase (EC 2.7.1.26). Genes: CR105_22575 (A0A2G8T9Q1)
  FMN + ATP + H(+) = FAD + diphosphate [RHEA:17237]
  riboflavin + ATP = FMN + ADP + H(+) [RHEA:14357]
